Campylobacter jejuni CJ677CC536
===============================

Carbohydrate-active enzymes of this genome, by CAZy family (locus or protein name [GenBank protein]).
Taxonomy ID: 197
Lineage: cellular organisms; Bacteria; Pseudomonadati; Campylobacterota; Epsilonproteobacteria; Campylobacterales; Campylobacteraceae; Campylobacter
Glycoside Hydrolases (GH) in 3 proteins; GlycosylTransferases (GT) in 24 proteins; Carbohydrate Esterases (CE) in 1 proteins; Carbohydrate-Binding Modules (CBM) in 2 proteins

GH23 (1): RC42_04290 [ALW61173.1]
GH23+CBM50 (1): RC42_02650 [ALW60099.1]
GHnc (1): RC42_07215 [ALW60920.1]
GT2 (5): RC42_05820 [ALW60667.1]; RC42_05785 [ALW60660.1]; RC42_05715 [ALW60648.1]; RC42_05750 [ALW60655.1]; RC42_06795 [ALW60843.1]
GT2+CBM47 (1): RC42_06775 [ALW60842.1]
GT4 (3): RC42_05710 [ALW60647.1]; RC42_05700 [ALW60645.1]; RC42_05720 [ALW60649.1]
GT9 (2): RC42_05740 [ALW60653.1]; RC42_05825 [ALW60668.1]
GT19 (1): RC42_01010 [ALW59791.1]
GT25 (1): RC42_05805 [ALW60664.1]
GT28 (1): RC42_05285 [ALW60565.1]
GT30 (1): RC42_03550 [ALW60266.1]
GT51 (1): RC42_02030 [ALW59981.1]
GT66 (1): RC42_05705 [ALW60646.1]
GT82 (1): RC42_05800 [ALW60663.1]
GT107+GT107 (1): RC42_02765 [ALW60120.1]
GT119 (2): RC42_06490 [ALW60796.1]; RC42_05280 [ALW60564.1]
GTnc (3): RC42_06800 [ALW60844.1]; RC42_05810 [ALW60665.1]; RC42_06600 [ALW60815.1]
CE11 (1): RC42_00055 [ALW59622.1]